A KEGG organism pathway
Organism: Leisingera sp. NJS204 (Prokaryotes > Bacteria > Alphaproteobacteria > Leisingera)
Derived from the reference map by orthology, which does not show that the pathway is active here.

Reaction sequence 1
(1) Propanoyl-CoA => (S)-Methylmalonyl-CoA. ATP + Propanoyl-CoA + HCO3- <=> ADP + Orthophosphate + (S)-Methylmalonyl-CoA (R01859, EC 6.4.1.3). Catalysed by propionyl-CoA carboxylase alpha subunit: ETW24_07345; propionyl-CoA carboxylase beta subunit: ETW24_07315.
(2) (S)-Methylmalonyl-CoA <=> (R)-Methylmalonyl-CoA. (R)-Methylmalonyl-CoA <=> (S)-Methylmalonyl-CoA (R02765, EC 5.1.99.1). Catalysed by methylmalonyl-CoA/ethylmalonyl-CoA epimerase: mce (ETW24_06270).
(3) (R)-Methylmalonyl-CoA <=> Succinyl-CoA (R00833, EC 5.4.99.2). Catalysed by methylmalonyl-CoA mutase: ETW24_07365.

Reaction sequence 2 (genes listed for only part of it)
(1) L-Leucine <=> 4-Methyl-2-oxopentanoate. L-Leucine + 2-Oxoglutarate <=> 4-Methyl-2-oxopentanoate + L-Glutamate (R01090, EC 2.6.1.42). Catalysed by branched-chain amino acid aminotransferase: ETW24_19375, ETW24_19875, ETW24_22630.
(2) 4-Methyl-2-oxopentanoate + Enzyme N6-(lipoyl)lysine => [Dihydrolipoyllysine-residue (2-methylpropanoyl)transferase] S-(3-methylbutanoyl)dihydrolipoyllysine. 4-Methyl-2-oxopentanoate + Thiamin diphosphate <=> 3-Methyl-1-hydroxybutyl-ThPP + CO2 (R07601, EC 1.2.4.4). Catalysed by 2-oxoisovalerate dehydrogenase E1 component: ETW24_20360. Then: 3-Methyl-1-hydroxybutyl-ThPP + Enzyme N6-(lipoyl)lysine <=> [Dihydrolipoyllysine-residue (2-methylpropanoyl)transferase] S-(3-methylbutanoyl)dihydrolipoyllysine + Thiamin diphosphate (R07602, EC 1.2.4.4). Catalysed by 2-oxoisovalerate dehydrogenase E1 component: ETW24_20360.
(3) [Dihydrolipoyllysine-residue (2-methylpropanoyl)transferase] S-(3-methylbutanoyl)dihydrolipoyllysine => 3-Methylbutanoyl-CoA + Enzyme N6-(dihydrolipoyl)lysine. Reaction R04097. No gene is listed for this step.
(4) Enzyme N6-(dihydrolipoyl)lysine => Enzyme N6-(lipoyl)lysine. Enzyme N6-(dihydrolipoyl)lysine + NAD+ <=> Enzyme N6-(lipoyl)lysine + NADH + H+ (R07618, EC 1.8.1.4). Catalysed by dihydrolipoyl dehydrogenase: lpdA (ETW24_10355), lpdA (ETW24_04050), lpdA (ETW24_15530).
(5) From the product of step 3: 3-Methylbutanoyl-CoA => 3-Methylcrotonyl-CoA. 3-Methylbutanoyl-CoA + FAD <=> 3-Methylcrotonyl-CoA + FADH2 (R04095, EC 1.3.8.4, 1.3.8.7). Catalysed by acyl-CoA dehydrogenase: ETW24_06950, ETW24_19440; isovaleryl-CoA dehydrogenase: ETW24_12835.
(6) 3-Methylcrotonyl-CoA => 3-Methylglutaconyl-CoA. ATP + 3-Methylcrotonyl-CoA + HCO3- <=> ADP + Orthophosphate + 3-Methylglutaconyl-CoA (R04138, EC 6.4.1.4). Catalysed by 3-methylcrotonyl-CoA carboxylase alpha subunit: ETW24_12805; 3-methylcrotonyl-CoA carboxylase beta subunit: ETW24_12810.
(7) 3-Methylglutaconyl-CoA <=> (S)-3-Hydroxy-3-methylglutaryl-CoA. (S)-3-Hydroxy-3-methylglutaryl-CoA <=> 3-Methylglutaconyl-CoA + H2O (R02085, EC 4.2.1.18). Catalysed by methylglutaconyl-CoA hydratase: ETW24_12795.
(8) (S)-3-Hydroxy-3-methylglutaryl-CoA => Acetoacetate. (S)-3-Hydroxy-3-methylglutaryl-CoA <=> Acetyl-CoA + Acetoacetate (R01360, EC 4.1.3.4). Catalysed by hydroxymethylglutaryl-CoA lyase: ETW24_12800.

Further reactions
- L-Leucine <=> 4-Methyl-2-oxopentanoate. L-Leucine + H2O + NAD+ <=> 4-Methyl-2-oxopentanoate + Ammonia + NADH + H+ (R01088, EC 1.4.1.9). Catalysed by leucine dehydrogenase: ETW24_12245.
- 3-Methyl-2-oxobutanoic acid + Thiamin diphosphate => 2-Methyl-1-hydroxypropyl-ThPP. 3-Methyl-2-oxobutanoic acid + Thiamin diphosphate <=> 2-Methyl-1-hydroxypropyl-ThPP + CO2 (R07599, EC 1.2.4.4). Catalysed by 2-oxoisovalerate dehydrogenase E1 component: ETW24_20360.
- 2-Methyl-1-hydroxypropyl-ThPP + Enzyme N6-(lipoyl)lysine <=> [Dihydrolipoyllysine-residue (2-methylpropanoyl)transferase] S-(2-methylpropanoyl)dihydrolipoyllysine + Thiamin diphosphate (R07600, EC 1.2.4.4). Catalysed by 2-oxoisovalerate dehydrogenase E1 component: ETW24_20360.
- (S)-3-Methyl-2-oxopentanoic acid + Thiamin diphosphate => 2-Methyl-1-hydroxybutyl-ThPP. (S)-3-Methyl-2-oxopentanoic acid + Thiamin diphosphate <=> 2-Methyl-1-hydroxybutyl-ThPP + CO2 (R07603, EC 1.2.4.4). Catalysed by 2-oxoisovalerate dehydrogenase E1 component: ETW24_20360.
- Enzyme N6-(lipoyl)lysine + 2-Methyl-1-hydroxybutyl-ThPP => [Dihydrolipoyllysine-residue (2-methylpropanoyl)transferase] S-(2-methylbutanoyl)dihydrolipoyllysine + Thiamin diphosphate. 2-Methyl-1-hydroxybutyl-ThPP + Enzyme N6-(lipoyl)lysine <=> [Dihydrolipoyllysine-residue (2-methylpropanoyl)transferase] S-(2-methylbutanoyl)dihydrolipoyllysine + Thiamin diphosphate (R07604, EC 1.2.4.4). Catalysed by 2-oxoisovalerate dehydrogenase E1 component: ETW24_20360.
- (S)-2-Methylbutanoyl-CoA => 2-Methylbut-2-enoyl-CoA. (S)-2-Methylbutanoyl-CoA + Acceptor <=> 2-Methylbut-2-enoyl-CoA + Reduced acceptor (R03172, EC 1.3.8.7). Catalysed by acyl-CoA dehydrogenase: ETW24_06950, ETW24_19440.
- 2-Methylbut-2-enoyl-CoA => (2S,3S)-3-Hydroxy-2-methylbutanoyl-CoA. (2S,3S)-3-Hydroxy-2-methylbutanoyl-CoA <=> 2-Methylbut-2-enoyl-CoA + H2O (R04204, EC 4.2.1.17). Catalysed by 3-hydroxyacyl-CoA dehydrogenase / enoyl-CoA hydratase / 3-hydroxybutyryl-CoA epimerase: ETW24_08220.
- (2S,3S)-3-Hydroxy-2-methylbutanoyl-CoA <=> 2-Methylacetoacetyl-CoA. (2S,3S)-3-Hydroxy-2-methylbutanoyl-CoA + NAD+ <=> 2-Methylacetoacetyl-CoA + NADH + H+ (R04203, EC 1.1.1.35). Catalysed by 3-hydroxyacyl-CoA dehydrogenase / enoyl-CoA hydratase / 3-hydroxybutyryl-CoA epimerase: ETW24_08220.
- Acetyl-CoA <=> Acetoacetyl-CoA. 2 Acetyl-CoA <=> CoA + Acetoacetyl-CoA (R00238, EC 2.3.1.9). Catalysed by acetyl-CoA C-acetyltransferase: ETW24_01485, ETW24_02525, ETW24_03975, ETW24_08230, ETW24_20655, ETW24_18660.
- 2-Methylpropanoyl-CoA => 2-Methylprop-2-enoyl-CoA. 2-Methylpropanoyl-CoA + Acceptor <=> 2-Methylprop-2-enoyl-CoA + Reduced acceptor (R02661, EC 1.3.8.7). Catalysed by acyl-CoA dehydrogenase: ETW24_06950, ETW24_19440.
- 2-Methylprop-2-enoyl-CoA => (S)-3-Hydroxyisobutyryl-CoA. 2-Methylprop-2-enoyl-CoA + H2O <=> (S)-3-Hydroxyisobutyryl-CoA (R04224, EC 4.2.1.17). Catalysed by 3-hydroxyacyl-CoA dehydrogenase / enoyl-CoA hydratase / 3-hydroxybutyryl-CoA epimerase: ETW24_08220.
- (S)-3-Hydroxyisobutyrate <=> (S)-Methylmalonate semialdehyde. (S)-3-Hydroxyisobutyrate + NAD+ <=> (S)-Methylmalonate semialdehyde + NADH + H+ (R05066, EC 1.1.1.31). Catalysed by 3-hydroxyisobutyrate dehydrogenase: ETW24_21410, mmsB (ETW24_10310), ETW24_13810, ETW24_09235.
- (S)-Methylmalonate semialdehyde => Methylmalonate. (S)-Methylmalonate semialdehyde + NAD+ + H2O <=> Methylmalonate + NADH + H+ (R03869, EC 1.2.1.3). Catalysed by aldehyde dehydrogenase (NAD+): ETW24_00090, ETW24_00140, ETW24_18540, ETW24_21055, ETW24_21140.
- 3-Methylcrotonyl-CoA <=> 3-Hydroxyisovaleryl-CoA. 3-Hydroxyisovaleryl-CoA <=> 3-Methylcrotonyl-CoA + H2O (R04137, EC 4.2.1.17). Catalysed by 3-hydroxyacyl-CoA dehydrogenase / enoyl-CoA hydratase / 3-hydroxybutyryl-CoA epimerase: ETW24_08220.
- Acetoacetate <=> Acetoacetyl-CoA. Succinyl-CoA + Acetoacetate <=> Succinate + Acetoacetyl-CoA (R00410, EC 2.8.3.5). Catalysed by 3-oxoacid CoA-transferase subunit A: ETW24_14565; 3-oxoacid CoA-transferase subunit B: ETW24_14570.
- Acetoacetate => Acetoacetyl-CoA. ATP + Acetoacetate + CoA <=> AMP + Diphosphate + Acetoacetyl-CoA (R01357, EC 6.2.1.16). Catalysed by acetoacetyl-CoA synthetase: ETW24_20705.
- L-Valine <=> 3-Methyl-2-oxobutanoic acid. L-Valine + 2-Oxoglutarate <=> 3-Methyl-2-oxobutanoic acid + L-Glutamate (R01214, EC 2.6.1.42). Catalysed by branched-chain amino acid aminotransferase: ETW24_19375, ETW24_19875, ETW24_22630.
- L-Valine <=> 3-Methyl-2-oxobutanoic acid. L-Valine + H2O + NAD+ <=> 3-Methyl-2-oxobutanoic acid + Ammonia + NADH + H+ (R01434, EC 1.4.1.9). Catalysed by leucine dehydrogenase: ETW24_12245.
- 2-Methyl-3-oxopropanoate => Propanoyl-CoA. 2-Methyl-3-oxopropanoate + CoA + NAD+ <=> Propanoyl-CoA + CO2 + NADH + H+ (R00922, EC 1.2.1.27). Catalysed by malonate-semialdehyde dehydrogenase (acetylating) / methylmalonate-semialdehyde dehydrogenase: ETW24_10275.
- L-Isoleucine <=> (S)-3-Methyl-2-oxopentanoic acid. L-Isoleucine + 2-Oxoglutarate <=> (S)-3-Methyl-2-oxopentanoic acid + L-Glutamate (R02199, EC 2.6.1.42). Catalysed by branched-chain amino acid aminotransferase: ETW24_19375, ETW24_19875, ETW24_22630.

This pathway is Valine, leucine and isoleucine degradation - Leisingera sp. NJS204.
KEGG pathway lej00280
Class: Metabolism > Amino acid metabolism

Modules complete in this genome
- Propanoyl-CoA metabolism, propanoyl-CoA => succinyl-CoA (M00741)
